Organism: Paracoccus zhejiangensis. Proteins placed by automatic annotation (unreviewed entries).

Sub-pathway: L-seryl-tRNA(Sec) from L-serine and tRNA(Sec)
Step 1 of 1: serine--tRNA ligase (EC 6.1.1.11). Genes: serS (CX676_18495, A0A2H5F2Y2)
  tRNA(Ser) + L-serine + ATP = L-seryl-tRNA(Ser) + AMP + diphosphate + H(+) [RHEA:12292]
  tRNA(Sec) + L-serine + ATP = L-seryl-tRNA(Sec) + AMP + diphosphate + H(+) [RHEA:42580]

Pathway: selenocysteinyl-tRNA(Sec) biosynthesis (aminoacyl-trna biosynthesis) in Paracoccus zhejiangensis.
